Organism: Suhomyces tanzawaensis NRRL Y-17324. Proteins placed by automatic annotation (unreviewed entries).

Sub-pathway: phosphatidylglycerol from CDP-diacylglycerol
Step 1 of 2: CDP-diacylglycerol--glycerol-3-phosphate 1-phosphatidyltransferase (EC 2.7.8.5). Genes: CANTADRAFT_87995 (A0A1E4SRB6)
  a CDP-1,2-diacyl-sn-glycerol + sn-glycerol 3-phosphate = a 1,2-diacyl-sn-glycero-3-phospho-(1'-sn-glycero-3'-phosphate) + CMP + H(+) [RHEA:12593]

Pathway: phosphatidylglycerol biosynthesis (phospholipid metabolism) in Suhomyces tanzawaensis NRRL Y-17324.
